Sulfur metabolism - Tsuneonella flava
KEGG pathway tfv00920
Organism: Tsuneonella flava (Prokaryotes > Bacteria > Alphaproteobacteria > Tsuneonella)
Derived from the reference map by orthology, which does not show that the pathway is active here.
Class: Metabolism > Energy metabolism

## Cysteine biosynthesis, serine => cysteine (module M00021, complete in this genome)
Step 1: L-Serine => O-Acetyl-L-serine. L-Serine + Acetyl-CoA <=> O-Acetyl-L-serine + CoA (R00586, EC 2.3.1.30). Catalysed by serine O-acetyltransferase: IDJ81_09720.
Step 2: O-Acetyl-L-serine + Hydrogen sulfide => L-Cysteine. O-Acetyl-L-serine + Hydrogen sulfide <=> L-Cysteine + Acetate (R00897, EC 2.5.1.47). Catalysed by cysteine synthase: IDJ81_07705, cysK (IDJ81_12205).

## Assimilatory sulfate reduction, sulfate => H2S (module M00176, partly present)
Step 1: Sulfate <=> Adenylyl sulfate. ATP + Sulfate <=> Diphosphate + Adenylyl sulfate (R00529, EC 2.7.7.4). Catalysed by bifunctional enzyme CysN/CysC: cysN (IDJ81_13375); sulfate adenylyltransferase subunit 2: cysD (IDJ81_13380).
Step 2: Adenylyl sulfate => 3'-Phosphoadenylyl sulfate. ATP + Adenylyl sulfate <=> ADP + 3'-Phosphoadenylyl sulfate (R00509, EC 2.7.1.25). Catalysed by bifunctional enzyme CysN/CysC: cysN.
Step 3: 3'-Phosphoadenylyl sulfate => Sulfite. Thioredoxin + 3'-Phosphoadenylyl sulfate <=> Thioredoxin disulfide + Sulfite + Adenosine 3',5'-bisphosphate (R02021, EC 1.8.4.8). Catalysed by phosphoadenosine phosphosulfate reductase: IDJ81_08745.
Step 4: Sulfite <=> Hydrogen sulfide. Hydrogen sulfide + 3 NADP+ + 3 H2O <=> Sulfite + 3 NADPH + 3 H+ (R00858, EC 1.8.1.2). Catalysed by sulfite reductase (NADPH) hemoprotein beta-component: IDJ81_08755.

## Further reactions
3-(Methylthio)propanoyl-CoA => 3-(Methylthio)acryloyl-CoA. 3-(Methylthio)propanoyl-CoA + Acceptor <=> 3-(Methylthio)acryloyl-CoA + Reduced acceptor (R11130, EC 1.3.99.41). Catalysed by 3-(methylsulfanyl)propanoyl-CoA dehydrogenase: IDJ81_02610, IDJ81_11570.
3'-Phosphoadenylyl sulfate => Adenylyl sulfate. 3'-Phosphoadenylyl sulfate + H2O <=> Adenylyl sulfate + Orthophosphate (R00508, EC 3.1.3.7). Catalysed by 3'(2'), 5'-bisphosphate nucleotidase: IDJ81_13370.
O-Succinyl-L-homoserine + Hydrogen sulfide => Succinate + L-Homocysteine. O-Succinyl-L-homoserine + Hydrogen sulfide <=> L-Homocysteine + Succinate (R01288, EC 2.5.1.-). Catalysed by O-succinylhomoserine sulfhydrylase: IDJ81_05780.
Hydrogen sulfide => Polysulfide. n Hydrogen sulfide + n Quinone <=> Polysulfide + n Hydroquinone (R10152, EC 1.8.5.4). Catalysed by sulfide:quinone oxidoreductase: IDJ81_00530, IDJ81_14045.
Thiosulfate => Sulfite. Thiosulfate + Cyanide ion <=> Sulfite + Thiocyanate (R01931, EC 2.8.1.1). Catalysed by thiosulfate/3-mercaptopyruvate sulfurtransferase: IDJ81_08780.
L-Homoserine => O-Succinyl-L-homoserine. Succinyl-CoA + L-Homoserine <=> CoA + O-Succinyl-L-homoserine (R01777, EC 2.3.1.46). Catalysed by homoserine O-acetyltransferase/O-succinyltransferase: IDJ81_06485.

## Modules complete in this genome
Cysteine biosynthesis, serine => cysteine (M00021)
